Mycobacterium avium subsp. hominissuis OCU898s_S1_3s
====================================================

Carbohydrate-active enzymes of this genome, by CAZy family (locus or protein name [GenBank protein]).
Taxonomy ID: 439334
Lineage: cellular organisms; Bacteria; Bacillati; Actinomycetota; Actinomycetes; Mycobacteriales; Mycobacteriaceae; Mycobacterium; Mycobacterium avium complex (MAC); Mycobacterium avium
Glycoside Hydrolases (GH) in 41 proteins; GlycosylTransferases (GT) in 56 proteins; Carbohydrate Esterases (CE) in 18 proteins; Carbohydrate-Binding Modules (CBM) in 5 proteins

GH3 (2): BJP77_23800 [WZT87268.1]; BJP77_23470 [WZT87203.1]
GH5 (2): BJP77_01695 [WZT87768.1]; BJP77_10225 [WZT89261.1]
GH6 (1): BJP77_01650 [WZT87761.1]
GH13 (5): BJP77_24290 (TreS) [WZT87354.1]; BJP77_20520 [WZT86681.1]; BJP77_18085 (TreY) [WZT86257.1]; BJP77_08505 [WZT88960.1]; BJP77_07680 [WZT88816.1]
GH15 (2): BJP77_18695 [WZT86366.1]; BJP77_08900 [WZT89780.1]
GH16 (2): BJP77_23105 [WZT87135.1]; BJP77_20855 [WZT86743.1]
GH38 (1): BJP77_21400 [WZT86833.1]
GH57 (1): BJP77_14885 [WZT85692.1]
GH65 (1): BJP77_12335 [WZT89627.1]
GH76 (1): BJP77_22820 [WZT87086.1]
GH77 (1): BJP77_20070 (MalQ) [WZT86597.1]
GH92 (1): BJP77_21640 [WZT86873.1]
GH172 (1): BJP77_01945 [WZT87818.1]
GH176 (1): BJP77_04775 [WZT88316.1]
GH178 (1): BJP77_20875 [WZT86746.1]
GH183 (3): BJP77_02110 [WZT87843.1]; BJP77_04830 [WZT88326.1]; BJP77_01685 [WZT87766.1]
GHnc (11): BJP77_06020 [WZT89734.1]; BJP77_24785 (fragment) [WZT90013.1]; BJP77_03340 [WZT88069.1]; BJP77_20620 [WZT86699.1]; BJP77_05940 [WZT88515.1]; BJP77_04615 [WZT88293.1]; BJP77_15170 [WZT89868.1]; BJP77_20890 [WZT86749.1]; BJP77_08610 (fragment) [WZT88975.1]; BJP77_07050 [WZT88712.1]; BJP77_08205 [WZT88911.1]
GT1 (9): BJP77_05870 (fragment) [WZT88502.1]; BJP77_17795 [WZT86210.1]; BJP77_17790 [WZT86209.1]; BJP77_05865 (fragment) [WZT88501.1]; BJP77_17810 [WZT86213.1]; BJP77_16040 [WZT85900.1]; BJP77_20925 [WZT86755.1]; BJP77_15895 [WZT85873.1]; BJP77_14320 [WZT85589.1]
GT2 (10): BJP77_02570 [WZT87924.1]; BJP77_13860 [WZT85511.1]; BJP77_21920 [WZT86924.1]; BJP77_17825 [WZT86216.1]; BJP77_13875 [WZT85513.1]; BJP77_01350 [WZT87712.1]; BJP77_17895 [WZT86221.1]; BJP77_11720 (MftF) [WZT89518.1]; BJP77_12925 (fragment) [WZT89841.1]; BJP77_01215 [WZT87689.1]
GT4 (14): BJP77_16755 [WZT86022.1]; BJP77_14880 [WZT85691.1]; BJP77_13965 [WZT85531.1]; BJP77_20885 [WZT86748.1]; BJP77_04770 [WZT88315.1]; BJP77_06985 (GlgA) [WZT88700.1]; BJP77_09820 [WZT89191.1]; BJP77_05840 [WZT88497.1]; BJP77_10455 (PimB) [WZT89304.1]; BJP77_21825 [WZT86907.1]; BJP77_05880 [WZT88503.1]; BJP77_23585 [WZT87226.1]; BJP77_22215 (MshA) [WZT86975.1]; BJP77_13880 [WZT85514.1]
GT9 (2): BJP77_13855 [WZT85510.1]; BJP77_13835 [WZT85506.1]
GT20 (1): BJP77_03265 [WZT88055.1]
GT28 (1): BJP77_10600 (MurG) [WZT89330.1]
GT35 (1): BJP77_07685 [WZT88817.1]
GT39 (1): BJP77_05785 [WZT89730.1]
GT51 (2): BJP77_02360 (Pona2) [WZT87890.1]; BJP77_00565 [WZT87572.1]
GT53 (4): BJP77_05105 [WZT88368.1]; BJP77_01290 [WZT87701.1]; BJP77_01310 [WZT87705.1]; BJP77_01285 (EmbB) [WZT87700.1]
GT81 (1): BJP77_06965 [WZT88696.1]
GT83 (2): BJP77_18455 [WZT86324.1]; BJP77_23100 [WZT87134.1]
GT85 (1): BJP77_01315 [WZT87706.1]
GT87 (2): BJP77_10490 [WZT89310.1]; BJP77_06695 [WZT88651.1]
GT89 (1): BJP77_01230 [WZT90029.1]
GT119 (2): BJP77_00110 [WZT87493.1]; BJP77_10595 (FtsW) [WZT89329.1]
GTnc (2): BJP77_05875 [WZT89732.1]; BJP77_13885 [WZT85515.1]
CE1 (4): BJP77_20630 [WZT86701.1]; BJP77_01240 [WZT90030.1]; BJP77_24275 [WZT87351.1]; BJP77_01235 [WZT87692.1]
CE4 (1): BJP77_06305 [WZT88580.1]
CE5 (10): BJP77_12125 [WZT89590.1]; BJP77_12665 [WZT89837.1]; BJP77_09965 [WZT89215.1]; BJP77_20865 [WZT86744.1]; BJP77_12120 [WZT89828.1]; BJP77_19900 [WZT89939.1]; BJP77_08430 [WZT89769.1]; BJP77_20955 [WZT86760.1]; BJP77_01970 [WZT87823.1]; BJP77_24455 [WZT87384.1]
CE9 (1): BJP77_12545 (NagA) [WZT89665.1]
CE14 (2): BJP77_06245 (McA) [WZT88569.1]; BJP77_06750 (MshB) [WZT88661.1]
CBM2 (1): BJP77_21100 [WZT86784.1]
CBM48+GH13 (4): BJP77_07675 (GlgB) [WZT88815.1]; BJP77_18090 (GlgX) [WZT86258.1]; BJP77_13790 (GlgX) [WZT85499.1]; BJP77_18080 (TreZ) [WZT86256.1]